Sulfate assimilation in Papio anubis

Class: Sulfur metabolism. Proteins placed by automatic annotation (unreviewed entries).

Member: sulfate adenylyltransferase (EC 2.7.7.4); adenylyl-sulfate kinase (EC 2.7.1.25). Genes: ENSPANG00000015660.3 (A0A096N6Y3)
  sulfate + ATP + H(+) = adenosine 5'-phosphosulfate + diphosphate [RHEA:18133]
  adenosine 5'-phosphosulfate + ATP = 3'-phosphoadenylyl sulfate + ADP + H(+) [RHEA:24152]
Member: adenylyl-sulfate kinase (EC 2.7.1.25); sulfate adenylyltransferase (EC 2.7.7.4). Genes: ENSPANG00000015660.3 (A0A2I3MNZ8)
  adenosine 5'-phosphosulfate + ATP = 3'-phosphoadenylyl sulfate + ADP + H(+) [RHEA:24152]
  sulfate + ATP + H(+) = adenosine 5'-phosphosulfate + diphosphate [RHEA:18133]
Other members. Genes: ENSPANG00000021893.3 (A0A096P5B1)
